ERCC6: predicted functional interactions
Reactome functional interaction network. Organism: Homo sapiens.

ERCC6 has a predicted functional interaction (classifier score) with CDC73 (0.89), CTR9 (0.89), ELOA (0.89), HSPA5 (0.89), LEO1 (0.89), MRE11 (0.90), NEK4 (0.88), PAF1 (0.89), SMARCA1 (0.94), SMARCA2 (0.92), SMARCA4 (0.92).